A KEGG organism pathway
Organism: Pseudomonas versuta (Prokaryotes > Bacteria > other Gammaproteobacteria > Pseudomonas)
Genes are placed on KEGG's reference pathway by orthology. The organism may not use every step.

[Reactions]
  Palmitoyl-CoA => Hexadecanoic acid. Palmitoyl-CoA + H2O <=> CoA + Hexadecanoic acid (R01274, EC 3.1.2.2, 3.1.2.20, 3.1.2.-). Catalysed by acyl-CoA thioesterase I: AOC04_04220; acyl-CoA thioesterase II: AOC04_00170; acyl-CoA thioesterase: AOC04_19900.
  Stearoyl-CoA => Oleoyl-CoA. Stearoyl-CoA + 2 Ferrocytochrome b5 + Oxygen + 2 H+ <=> Oleoyl-CoA + 2 Ferricytochrome b5 + 2 H2O (R02222, EC 1.14.19.1). Catalysed by stearoyl-CoA desaturase (Delta-9 desaturase): AOC04_19640.
  Palmitoyl-CoA => Palmitoleoyl-CoA. Palmitoyl-CoA + 2 Ferrocytochrome b5 + Oxygen + 2 H+ <=> Palmitoleoyl-CoA + 2 Ferricytochrome b5 + 2 H2O (R12173, EC 1.14.19.1). Catalysed by stearoyl-CoA desaturase (Delta-9 desaturase): AOC04_19640.

Name of this pathway: Biosynthesis of unsaturated fatty acids - Pseudomonas versuta
KEGG pathway ppsy01040
Class: Metabolism > Lipid metabolism
